Organism: Capsicum annuum
Source: MapMan bin assignment (PLAZA 5.0)

Genes assigned to this bin (1):
- CAN.G1166.26

MapMan bin: Photosynthesis > photophosphorylation > photosystem II > assembly > thylakoid biogenesis factor (CPSFL1)
Identifier: 1.1.1.3.25
Parent bin: Photosynthesis > photophosphorylation > photosystem II > assembly
